Organism: Brachypodium distachyon
Source: MapMan bin assignment (PLAZA 5.0)

Genes assigned to this bin (1):
- LOC100832567 (rubredoxin)

MapMan bin: Photosynthesis > photophosphorylation > photosystem II > assembly > assembly factor (RBD1)
Identifier: 1.1.1.3.15
Parent bin: Photosynthesis > photophosphorylation > photosystem II > assembly
